Organism: Zoysia japonica

Inferred computationally, by protein orthology, from the curated rice pathway; names of forms and residue numbers follow that pathway's proteins.

Steps (the source gives no order):

(1) Conversion of L-Cys to L-Ala
a protein L-cysteine + L-Cys -> L-Ala + a protein-S-sulfanylcysteine
Compartment: mitochondrial matrix
Catalyst: Zjn_sc00018.1.g05230.1.sm.mk, cysteine desulfurase activity (EC 2.8.1.7)
Where:
  L-Cys = L-cysteine zwitterion
  L-Ala = L-alanine zwitterion

(2) protein L-cysteine+ free L-cysteine->protein-S-sulfanylcysteine+L-alanine plastidic
a protein L-cysteine + L-Cys -> a protein-S-sulfanylcysteine + L-Ala
Compartment: plastid stroma
Catalyst: Zjn_sc00031.1.g00440.1.am.mkhc, cysteine desulfurase activity (EC 2.8.1.7)

Genes (2): Zjn_sc00018.1.g05230.1.sm.mk, Zjn_sc00031.1.g00440.1.am.mkhc

Pathway: Alanine biosynthesis III
Plant Reactome R-ZJA-1119319; GO: alanine biosynthetic process (GO:0006523)

Parent pathway: Amino acid biosynthesis